A KEGG organism pathway
Organism: Rhodococcus indonesiensis (Prokaryotes > Bacteria > Actinomycetota > Rhodococcus)
Projected from a reference pathway through KEGG orthologs, so not all of it need apply to this organism.
Only part of this genome's gene assignments is listed here.

[Genes]
- polA (ACM26Y_13860): DNA polymerase I [K02335; EC 2.7.7.7]
- dnaE (ACM26Y_14440): DNA polymerase III subunit alpha [K02337; EC 2.7.7.7]
- dnaN (ACM26Y_00010): DNA polymerase III subunit beta [K02338; EC 2.7.7.7]
- recA (ACM26Y_10945): recombination protein RecA [K03553]
- recO (ACM26Y_15185): DNA repair protein RecO (recombination protein O) [K03584]
- recG (ACM26Y_10210): ATP-dependent DNA helicase RecG [K03655; EC 5.6.2.4]

This pathway is Homologous recombination - Rhodococcus indonesiensis.
KEGG pathway rio03440
Class: Genetic Information Processing > Replication and repair

Homologous recombination (HR) is essential for the accurate repair of DNA double-strand breaks (DSBs), potentially lethal lesions. HR takes place in the late S-G2 phase of the cell cycle and involves the generation of a single-stranded region of DNA, followed by strand invasion, formation of a Holliday junction, DNA synthesis using the intact strand as a template, branch migration and resolution. It is investigated that RecA/Rad51 family proteins play a central role. The breast cancer susceptibility protein Brca2 and the RecQ helicase BLM (Bloom syndrome mutated) are tumor suppressors that maintain genome integrity, at least in part, through HR.
